Organism: Klenkia marina. Proteins placed by automatic annotation (unreviewed entries).

Member: aconitate hydratase (EC 4.2.1.3). Genes: SAMN03159343_3370 (A0A1G4YQS9)
  citrate = D-threo-isocitrate [RHEA:10336]
Member: 3-isopropylmalate dehydratase (EC 4.2.1.33). Genes: leuC (SAMN03159343_2878, A0A1G4YHC1)
  (2R,3S)-3-isopropylmalate = (2S)-2-isopropylmalate [RHEA:32287]

Pathway: propanoate degradation (organic acid metabolism) in Klenkia marina.
